AGORA2 Parabacteroides distasonis ERR1204048: Glutathione metabolism
Organism: Parabacteroides distasonis ERR1204048
4 reactions and 6 genes.
Reactions are grouped by the subsystem they have in other AGORA2 strains.

- L-cysteinylglycine + H2O => L-cysteine + Glycine in the cytoplasm. Alanyl Aminopeptidase (Cys-Gly) (EC 3.4.11.1, 3.4.11.2, 3.4.11.23, 3.4.13.-, 3.4.13.18), encoded by ERR1204048.contigs.RAST.CDS.3772 or ERR1204048.contigs.RAST.CDS.3448 or ERR1204048.contigs.RAST.CDS.850 or ERR1204048.contigs.RAST.CDS.298 or ERR1204048.contigs.RAST.CDS.3147 or ERR1204048.contigs.RAST.CDS.1941 or ERR1204048.contigs.RAST.CDS.1941. Rhea 28786; KEGG R00899; MetaNetX MNXR95828.
- ATP + L-cysteine + L-glutamate => ADP + gamma-L-Glutamyl-L-cysteine + H+ + phosphate in the cytoplasm. Gamma-Glutamylcysteine Synthetase (EC 6.3.2.2), no gene assigned. Rhea 13288; KEGG R00894; MetaNetX MNXR100074.
- ATP + gamma-L-Glutamyl-L-cysteine + Glycine => ADP + Reduced glutathione + H+ + phosphate in the cytoplasm. Glutathione Synthetase (EC 6.3.2.3), no gene assigned. Rhea 13560; KEGG R00497; MetaNetX MNXR100450.
- L-cysteinylglycine + L-glutamate => Reduced glutathione + H2O in the cytoplasm. Gamma-glutamyltransferase (EC 2.3.2.2), no gene assigned. MetaNetX MNXR31648.

Genes: ERR1204048.contigs.RAST.CDS.3772, ERR1204048.contigs.RAST.CDS.3448, ERR1204048.contigs.RAST.CDS.850, ERR1204048.contigs.RAST.CDS.298, ERR1204048.contigs.RAST.CDS.3147, ERR1204048.contigs.RAST.CDS.1941